# Cytoskeleton organisation > nuclear dynamics > nuclear envelope to cytoskeleton bridging > actin cytoskeleton connecting factor (SINE)

Organism: Calamus simplicifolius
Source: MapMan bin assignment (PLAZA 5.0)

Genes assigned to this bin (4):
CALSI_Maker00021180, CALSI_Maker00025849, CALSI_Maker00032401, CALSI_Maker00048325

Identifier: 20.4.1.1
Parent bin: Cytoskeleton organisation > nuclear dynamics > nuclear envelope to cytoskeleton bridging
